# Peroxisome - Enterocloster bolteae
KEGG pathway cbol04146
Organism: Enterocloster bolteae (Prokaryotes > Bacteria > Clostridia > Enterocloster)
Genes are placed on KEGG's reference pathway by orthology. The organism may not use every step.
Class: Cellular Processes > Transport and catabolism

## Genes
CGC65_04225: long-chain fatty acid--CoA ligase [K01897; EC 6.2.1.3]
CGC65_24760: long-chain acyl-CoA synthetase [K01897; EC 6.2.1.3]
CGC65_10850: NAD(+) diphosphatase [K03426; EC 3.6.1.22]
CGC65_30340: isocitrate dehydrogenase (NADP(+)) [K00031; EC 1.1.1.42]
CGC65_08400: superoxide dismutase family protein [K04565; EC 1.15.1.1]
CGC65_01225: hypothetical protein
